Organism: Allium sativum
Source: MapMan bin assignment (PLAZA 5.0)

Genes assigned to this bin (2):
- Asa5G02252
- Asa7G03449

MapMan bin: RNA biosynthesis > RNA polymerase II-dependent transcription > transcription co-activation > TAF module shared with SAGA/TFIId complexes > component TAF9
Identifier: 15.3.4.1.3
Parent bin: RNA biosynthesis > RNA polymerase II-dependent transcription > transcription co-activation > TAF module shared with SAGA/TFIId complexes
